Membrane Lipid Metabolism in Lactobacillus shenzhenensis LY 73
Subsystem of EMBL GEMs Lactobacillus shenzhenensis LY 73, a genome-scale metabolic model of Lactobacillus shenzhenensis LY 73. It holds 18 reactions and 9 genes.
The model file names no subsystems; reactions are grouped by the subsystem or pathway that their identifiers have in BiGG, VMH, KEGG or MetaCyc, so a group may be only a fragment of its pathway.

1. Acetyl-CoA C-acetyltransferase, EC 2.3.1.9
   2 Acetyl-CoA <=> Acetoacetyl-CoA + CoA  (cytosol)
   Genes: WP_040534504.1

2. 3-hydroxyacyl-CoA dehydrogenase (acetoacetyl-CoA), EC 1.1.1.35
   Acetoacetyl-CoA + H+ + NADH <=> (S)-3-Hydroxybutanoyl-CoA + NAD+  (cytosol)
   Genes: WP_022530782.1

3. Acetyl-CoA C-acyltransferase (butanoyl-CoA) (r), EC 2.3.1.9
   Acetyl-CoA + Butanoyl-CoA <=> 3-Oxohexanoyl-CoA + CoA  (cytosol)
   Genes: WP_040534504.1

4. 3-hydroxyacyl-CoA dehydrogenase (3-oxohexanoyl-CoA), EC 1.1.1.35
   3-Oxohexanoyl-CoA + H+ + NADH <=> (S)-3-Hydroxyhexanoyl-CoA + NAD+  (cytosol)
   Genes: WP_022530782.1

5. Acetyl-CoA carboxylase, EC 6.4.1.2
   Acetyl-CoA + ATP + Bicarbonate => ADP + H+ + Malonyl-CoA + Phosphate  (cytosol)
   Genes: WP_022530770.1 and WP_022530772.1 and WP_022530773.1 and WP_022530774.1

6. Malonyl-CoA-ACP transacylase, EC 2.3.1.86
   Acyl carrier protein + Malonyl-CoA <=> CoA + Malonyl-[acyl-carrier protein]  (cytosol)
   Genes: WP_022530766.1

7. Beta-ketoacyl-ACP synthase, EC 2.3.1.86
   Acetyl-ACP + H+ + Malonyl-[acyl-carrier protein] => Acyl carrier protein + Acetoacetyl-ACP + CO2  (cytosol)
   Genes: WP_022530764.1 or WP_081701335.1

8. Acetyl-CoA ACP transacylase, EC 2.3.1.86
   Acyl carrier protein + Acetyl-CoA <=> Acetyl-ACP + CoA  (cytosol)
   Genes: WP_022530764.1

9. Beta-ketoacyl-ACP synthase (2), EC 2.3.1.180
   Acetyl-CoA + H+ + Malonyl-[acyl-carrier protein] => Acetoacetyl-ACP + CO2 + CoA  (cytosol)
   Genes: WP_022530764.1

10. Malonyl-ACP decarboxylase, EC 4.1.1.87
   H+ + Malonyl-[acyl-carrier protein] => Acetyl-ACP + CO2  (cytosol)
   Genes: WP_022530764.1 or WP_081701335.1

11. Acyl-CoA dehydrogenase (octadecanoyl-CoA)
   FAD + Stearoyl-CoA (n-C18:0CoA) <=> FADH2 + Trans-Octadec-2-enoyl-CoA  (cytosol)

12. 3-cis-2-trans-enoyl-CoA isomerase, EC 5.3.3.8
   Octadecenoyl-CoA (n-C18:1CoA) <=> Trans-Octadec-2-enoyl-CoA  (cytosol)

13. 3-hydroxyacyl-CoA dehydrogenase (3-oxooctanoyl-CoA), EC 1.1.1.35
   3-Oxooctanoyl-CoA + H+ + NADH <=> (S)-3-Hydroxyoctanoyl-CoA + NAD+  (cytosol)
   Genes: WP_022530782.1

14. 3-hydroxyacyl-CoA dehydrogenase (3-oxodecanoyl-CoA), EC 1.1.1.35
   3-Oxodecanoyl-CoA + H+ + NADH <=> (S)-3-Hydroxydecanoyl-CoA + NAD+  (cytosol)
   Genes: WP_022530782.1

15. 3-hydroxyacyl-CoA dehydrogenase (3-oxododecanoyl-CoA), EC 1.1.1.35
   3-Oxododecanoyl-CoA + H+ + NADH <=> (S)-3-Hydroxydodecanoyl-CoA + NAD+  (cytosol)
   Genes: WP_022530782.1

16. 3-hydroxyacyl-CoA dehydrogenase (3-oxotetradecanoyl-CoA), EC 1.1.1.35
   3-Oxotetradecanoyl-CoA + H+ + NADH <=> (S)-3-Hydroxytetradecanoyl-CoA + NAD+  (cytosol)
   Genes: WP_022530782.1

17. 3-hydroxyacyl-CoA dehydrogenase (3-oxohexadecanoyl-CoA), EC 1.1.1.35
   3-Oxohexadecanoyl-CoA + H+ + NADH <=> (S)-3-Hydroxyhexadecanoyl-CoA + NAD+  (cytosol)
   Genes: WP_022530782.1

18. 3-hydroxyacyl-CoA dehydrogenase (3-oxooctadecanoyl-CoA), peroxisomal, EC 1.1.1.35
   3-Oxooctadecanoyl-CoA + H+ + NADH <=> (S)-3-Hydroxyoctadecanoyl-CoA + NAD+  (cytosol)
   Genes: WP_022530782.1

Genes: WP_040534504.1, WP_022530770.1, WP_022530772.1, WP_022530773.1, WP_022530774.1, WP_022530764.1, WP_022530782.1, WP_081701335.1, WP_022530766.1